# LOC100911361
Organism: Rattus norvegicus (translated from human by orthology)
Identifier: D4A6A2

Regulation collected from pathway and interaction resources:
A6KL57 activates LOC100911361 [SIGNOR; PMID 25616961]
Myc (Myc proto-oncogene protein) activates LOC100911361 [SPIKE; PMID 17093053]
Foxp3 regulates transcription of LOC100911361 [HTRIdb; PMID 20554955]
Binding partners, no direction known: Top1 [HINT, SPIKE; PMID 15848144, 35271311, 17145710]